Clusters of the STRING functional association network
Organism: Caballeronia sordidicola
Each line gives the genes, then the name.

DFH23_04017; DFH23_04016; DFH23_04015; DFH23_04014; DFH23_04013; GCA_000729995_00739; DFH23_04012; GCA_000729995_00741; GCA_000729995_07105; GCA_000729995_07593 -> Mixed, incl. Glycoside metabolic process, and 6-sulfoquinovose(1-) catabolic process
GCA_000729995_00739; DFH23_04012; GCA_000729995_00741; GCA_000729995_07105; GCA_000729995_07593 -> Glycoside metabolic process, and Glycosyl transferase family 2
DFH23_04017; DFH23_04016; DFH23_04015; DFH23_04014; DFH23_04013 -> Mixed, incl. 6-sulfoquinovose(1-) catabolic process, and pfkB family carbohydrate kinase
DFH23_01890; DFH23_01626; DFH23_07403; DFH23_09404; DFH23_09403; DFH23_09402; GCA_000729995_00438; DFH23_09367; GCA_000729995_01380; DFH23_08542; GCA_000729995_02085; DFH23_09012; ihfA; DFH23_02199; DFH23_08015; GCA_000729995_03468; DFH23_02504; DFH23_07911; DFH23_07650; DFH23_00148; ihfB; DFH23_06999; DFH23_06315; DFH23_01958; DFH23_09693; GCA_000729995_07195; DFH23_04249; GCA_000729995_08447; AWB64_01122; GCA_000729995_08635; GCA_000729995_08703; DFH23_05985; GCA_000729995_08800; GCA_000729995_08853 -> Structural constituent of chromatin, and Helix_turn _helix lactose operon repressor
DFH23_01890; DFH23_01626; DFH23_07403; DFH23_09367; GCA_000729995_01380; DFH23_08542; GCA_000729995_02085; DFH23_09012; ihfA; DFH23_02199; DFH23_08015; GCA_000729995_03468; DFH23_02504; DFH23_07911; DFH23_07650; DFH23_00148; ihfB; DFH23_06999; DFH23_06315; DFH23_01958; GCA_000729995_07195; AWB64_01122; GCA_000729995_08635; GCA_000729995_08703; DFH23_05985; GCA_000729995_08800 -> Helix_turn _helix lactose operon repressor, and Bacterial (prokaryotic) histone like domain
DFH23_01890; DFH23_07403; DFH23_09367; GCA_000729995_01380; GCA_000729995_02085; DFH23_09012; DFH23_02199; DFH23_08015; GCA_000729995_03468; DFH23_07911; DFH23_07650; DFH23_06999; DFH23_06315; DFH23_01958; AWB64_01122; GCA_000729995_08635; GCA_000729995_08703; GCA_000729995_08800 -> Helix_turn _helix lactose operon repressor, and Bacterial (prokaryotic) histone like domain
DFH23_01890; GCA_000729995_01380; GCA_000729995_02085; DFH23_09012; DFH23_07911; DFH23_07650; DFH23_06999; DFH23_06315; DFH23_01958; GCA_000729995_08635; GCA_000729995_08800 -> Helix_turn _helix lactose operon repressor
GCA_000729995_01380; DFH23_07911; DFH23_07650; DFH23_06315; DFH23_01958 -> Helix_turn _helix lactose operon repressor
DFH23_01626; ihfA; DFH23_02504; DFH23_00148; ihfB; DFH23_05985 -> Bacterial (prokaryotic) histone like domain, and H-NS histone family
DFH23_09404; DFH23_09403; DFH23_09402; GCA_000729995_00438; DFH23_04249 -> Mixed, incl. Bacterial DNA-binding protein, and OmpA family
GCA_000729995_00307; GCA_000729995_00387; DFH23_04727; GCA_000729995_01024; DFH23_03653; DFH23_07080; DFH23_06097; DFH23_06096; GCA_000729995_01746; GCA_000729995_01836; GCA_000729995_01894; GCA_000729995_01995; GCA_000729995_02005; GCA_000729995_02006; GCA_000729995_02039; GCA_000729995_02042; GCA_000729995_02048; DFH23_03392; GCA_000729995_02449; GCA_000729995_02546; DFH23_01412; DFH23_02210; DFH23_07267; DFH23_03524; DFH23_03503; DFH23_08303; DFH23_07699; DFH23_02555; DFH23_06176; DFH23_01276; DFH23_01044; DFH23_00915; GCA_000729995_04991; DFH23_01930; DFH23_01910; DFH23_01591; GCA_000729995_06499; DFH23_00836; DFH23_09265; DFH23_02864; DFH23_04621; DFH23_05294; DFH23_04203; GCA_000729995_08597; DFH23_05239; DFH23_05219; GCA_000729995_08955; DFH23_05460 -> Mixed, incl. KR domain, and Protein deacylation
GCA_000729995_00387; DFH23_04727; GCA_000729995_01024; DFH23_03653; DFH23_07080; DFH23_06097; DFH23_06096; GCA_000729995_01746; GCA_000729995_01836; GCA_000729995_01894; GCA_000729995_01995; GCA_000729995_02005; GCA_000729995_02006; GCA_000729995_02039; GCA_000729995_02042; GCA_000729995_02048; DFH23_03392; GCA_000729995_02449; GCA_000729995_02546; DFH23_01412; DFH23_02210; DFH23_03524; DFH23_02555; DFH23_06176; DFH23_01276; DFH23_01044; DFH23_00915; GCA_000729995_04991; DFH23_01930; DFH23_01910; DFH23_01591; GCA_000729995_06499; DFH23_09265; DFH23_02864; DFH23_04621; DFH23_05294; DFH23_04203; GCA_000729995_08597; DFH23_05239; DFH23_05219; GCA_000729995_08955; DFH23_05460 -> Mixed, incl. Protein deacylation, and KR domain
DFH23_03653; DFH23_07080; DFH23_06097; DFH23_06096; GCA_000729995_01836; GCA_000729995_01894; GCA_000729995_02042; GCA_000729995_02449; GCA_000729995_02546; DFH23_02210; DFH23_03524; DFH23_01276; DFH23_01044; GCA_000729995_04991; DFH23_01930; DFH23_01591; DFH23_02864; DFH23_04621; DFH23_05294; DFH23_04203; GCA_000729995_08597; DFH23_05239; DFH23_05219; DFH23_05460 -> Mixed, incl. Protein deacylation, and ATP-dependent chromatin remodeler activity
DFH23_03653; DFH23_06097; DFH23_06096; GCA_000729995_01894; GCA_000729995_02042; GCA_000729995_02449; GCA_000729995_02546; DFH23_02210; DFH23_03524; DFH23_01044; GCA_000729995_04991; DFH23_01930; DFH23_02864; DFH23_05294; DFH23_04203; GCA_000729995_08597; DFH23_05219; DFH23_05460 -> Mixed, incl. Protein deacylation, and ATP-dependent chromatin remodeler activity
DFH23_03653; DFH23_06097; DFH23_06096; GCA_000729995_01894; GCA_000729995_02449; DFH23_02210; DFH23_03524; DFH23_01044; GCA_000729995_04991; DFH23_01930; DFH23_04203; GCA_000729995_08597; DFH23_05219 -> Mixed, incl. Protein deacylation, and ATP-dependent chromatin remodeler activity
DFH23_03653; GCA_000729995_01894; DFH23_02210; DFH23_01044; DFH23_04203 -> Histone modification, and ANK repeat
DFH23_07080; GCA_000729995_01836; DFH23_01276; DFH23_01591; DFH23_04621 -> Mixed, incl. Protein serine/threonine phosphatase activity, and 3-hydroxybutyrate dehydrogenase activity
GCA_000729995_00387; DFH23_04727; GCA_000729995_01024; GCA_000729995_01746; GCA_000729995_01995; GCA_000729995_02005; GCA_000729995_02006; GCA_000729995_02039; GCA_000729995_02048; DFH23_03392; DFH23_01412; DFH23_02555; DFH23_06176; DFH23_00915; DFH23_01910; GCA_000729995_06499; DFH23_09265; GCA_000729995_08955 -> Mixed, incl. STAS domain, and Ankyrin repeats
GCA_000729995_00387; GCA_000729995_01024; GCA_000729995_01746; GCA_000729995_02039; GCA_000729995_02048; DFH23_03392; DFH23_01412; DFH23_06176; DFH23_01910; GCA_000729995_06499; DFH23_09265 -> Mixed, incl. STAS domain, and Ankyrin repeats
GCA_000729995_01024; GCA_000729995_02039; DFH23_03392; DFH23_01412; DFH23_01910 -> STAS domain, and ANK repeat
DFH23_08945; DFH23_07083; GCA_000729995_01398; GCA_000729995_02202; GCA_000729995_02569; DFH23_01416; DFH23_02307; DFH23_02306; GCA_000729995_03155; DFH23_02191; DFH23_06185; GCA_000729995_04986; DFH23_00671; GCA_000729995_05352; DFH23_07508; DFH23_06380; GCA_000729995_06560; GCA_000729995_06561; DFH23_04267; DFH23_02950; DFH23_02931; DFH23_03869; DFH23_04808; DFH23_04327; DFH23_05249; DFH23_05248; DFH23_05247; GCA_000729995_08835 -> Glycosyltransferase family 9 (heptosyltransferase), and KR domain
DFH23_08945; DFH23_07083; GCA_000729995_01398; GCA_000729995_02202; DFH23_01416; DFH23_02307; DFH23_02306; GCA_000729995_03155; DFH23_02191; DFH23_06185; GCA_000729995_04986; DFH23_00671; GCA_000729995_05352; DFH23_07508; DFH23_06380; GCA_000729995_06560; DFH23_02950; DFH23_02931 -> Glycosyltransferase family 9 (heptosyltransferase), and KR domain
DFH23_08945; DFH23_07083; GCA_000729995_01398; DFH23_01416; DFH23_02307; DFH23_02306; GCA_000729995_05352; DFH23_07508; DFH23_06380; DFH23_02950; DFH23_02931 -> Lipopolysaccharide core region metabolic process, and KR domain
DFH23_08945; DFH23_07508; DFH23_06380; DFH23_02950; DFH23_02931 -> Lipopolysaccharide core region metabolic process, and Biotin metabolism
DFH23_07083; GCA_000729995_01398; DFH23_01416; DFH23_02307; DFH23_02306 -> Lipopolysaccharide core region metabolic process, and 2Fe-2S iron-sulfur cluster binding domain
GCA_000729995_02202; DFH23_06185; GCA_000729995_04986; DFH23_00671; GCA_000729995_06560 -> Glycosyltransferase family 9 (heptosyltransferase), and Carbapenem biosynthesis
GCA_000729995_06561; DFH23_04267; DFH23_04327; DFH23_05249; DFH23_05248; DFH23_05247 -> Mixed, incl. P450-containing electron transport chain, and RmlD substrate binding domain
DFH23_01830; GCA_000729995_00345; GCA_000729995_05282; DFH23_02893; DFH23_02610 -> Mixed, incl. Likely ribonuclease with RNase H fold., and Tetratricopeptide repeat
DFH23_06109; DFH23_06108; GCA_000729995_02030; DFH23_02219; GCA_000729995_05346; GCA_000729995_05604; DFH23_09442; DFH23_01088; DFH23_05256; DFH23_04382 -> Mixed, incl. MaoC like domain, and MatE
DFH23_06109; DFH23_06108; GCA_000729995_02030; DFH23_02219; GCA_000729995_05346 -> Mixed, incl. MaoC like domain, and Enoyl-(Acyl carrier protein) reductase
DFH23_07320; DFH23_07319; DFH23_10412; DFH23_07315; GCA_000729995_03249 -> Mixed, incl. NIPSNAP , and Nitrotoluene catabolic process
DFH23_01849; DFH23_00714; DFH23_03951; DFH23_05108; DFH23_05122; DFH23_08665; GCA_000729995_01450; DFH23_08494; DFH23_08424; GCA_000729995_01674; GCA_000729995_01767; GCA_000729995_01854; GCA_000729995_01866; DFH23_07841; DFH23_08410; GCA_000729995_02467; DFH23_09146; DFH23_07318; DFH23_10424; DFH23_08409; GCA_000729995_04348; DFH23_08411; DFH23_01300; DFH23_05324; GCA_000729995_05324; GCA_000729995_05526; GCA_000729995_05986; GCA_000729995_06686; GCA_000729995_07187; DFH23_08990; DFH23_04298; DFH23_02929; GCA_000729995_08459; GCA_000729995_08827; DFH23_09204; DFH23_09205; DFH23_09206 -> Steroid metabolic process, and Naphthalene degradation
DFH23_01849; DFH23_00714; DFH23_03951; DFH23_05108; DFH23_05122; GCA_000729995_01450; DFH23_08494; DFH23_08424; GCA_000729995_01674; GCA_000729995_01767; GCA_000729995_01854; GCA_000729995_01866; DFH23_07841; DFH23_09146; DFH23_07318; DFH23_10424; DFH23_01300; DFH23_05324; GCA_000729995_05324; GCA_000729995_05526; GCA_000729995_05986; GCA_000729995_06686; DFH23_04298; DFH23_02929; GCA_000729995_08459; GCA_000729995_08827; DFH23_09204; DFH23_09205; DFH23_09206 -> Naphthalene degradation, and Steroid metabolic process
DFH23_01849; DFH23_00714; DFH23_05108; DFH23_05122; GCA_000729995_01450; DFH23_08494; DFH23_08424; GCA_000729995_01674; GCA_000729995_01767; GCA_000729995_01854; DFH23_07841; DFH23_07318; DFH23_10424; DFH23_01300; DFH23_05324; GCA_000729995_05526; GCA_000729995_05986; GCA_000729995_06686; DFH23_04298; DFH23_02929; GCA_000729995_08459; GCA_000729995_08827 -> Naphthalene degradation, and Steroid metabolic process
DFH23_01849; DFH23_05108; DFH23_05122; DFH23_08494; DFH23_08424; GCA_000729995_01674; GCA_000729995_01767; GCA_000729995_01854; DFH23_10424; GCA_000729995_05526; GCA_000729995_05986; GCA_000729995_06686; GCA_000729995_08459; GCA_000729995_08827 -> Negative regulation of secretion, and Steroid metabolic process
DFH23_05122; DFH23_08494; DFH23_08424; GCA_000729995_01674; GCA_000729995_01854; DFH23_10424; GCA_000729995_08459; GCA_000729995_08827 -> Steroid metabolic process, and Naphthalene degradation
DFH23_00714; DFH23_07841; DFH23_07318; DFH23_01300; DFH23_04298; DFH23_02929 -> Negative regulation of secretion, and Steroid metabolic process
DFH23_08410; GCA_000729995_02467; DFH23_08409; GCA_000729995_04348; DFH23_08411 -> Short chain dehydrogenase, and Cupin
GCA_000729995_00287; DFH23_04007; DFH23_03926; DFH23_05032; DFH23_05033; DFH23_05034; DFH23_08491; GCA_000729995_02035; GCA_000729995_02036; GCA_000729995_02037; GCA_000729995_02470; DFH23_02288; DFH23_02287; acpP; DFH23_02284; DFH23_02283; DFH23_02282; DFH23_02281; DFH23_02280; DFH23_02279; DFH23_02278; DFH23_02277; DFH23_02276; DFH23_02275; DFH23_02274; DFH23_02273; GCA_000729995_03069; DFH23_02271; DFH23_02538; DFH23_07981; DFH23_07979; DFH23_07978; GCA_000729995_03852; GCA_000729995_03853; DFH23_07152; DFH23_07151; DFH23_07148; DFH23_00556; DFH23_00557; GCA_000729995_06231; GCA_000729995_06232; accD; GCA_000729995_06590; DFH23_01129; acpP-2; DFH23_01127; DFH23_01126; fabH; plsX; accA; DFH23_02791; fabZ -> Mixed, incl. Fatty acid biosynthetic process, and Biotin carboxylase C-terminal domain
